Valine, leucine and isoleucine biosynthesis - Thermanaerosceptrum fracticalcis
KEGG pathway tfr00290
Organism: Thermanaerosceptrum fracticalcis (Prokaryotes > Bacteria > Clostridia > Thermanaerosceptrum)
Derived from the reference map by orthology, which does not show that the pathway is active here.
Class: Metabolism > Amino acid metabolism

Valine/isoleucine biosynthesis, pyruvate => valine / 2-oxobutanoate => isoleucine (module M00019, complete in this genome)
1) Pyruvate => (S)-2-Acetolactate. (S)-2-Acetolactate + CO2 <=> 2 Pyruvate (R00226, EC 2.2.1.6). Catalysed by acetolactate synthase I/II/III large subunit: ilvB (BR63_10160), ilvB (BR63_10175); acetolactate synthase I/III small subunit: ilvN (BR63_07045), ilvN (BR63_10170).
2) (S)-2-Acetolactate <=> 3-Hydroxy-3-methyl-2-oxobutanoic acid (R05071, EC 1.1.1.86). Catalysed by ketol-acid reductoisomerase: ilvC (BR63_10165).
3) 3-Hydroxy-3-methyl-2-oxobutanoic acid <=> (R)-2,3-Dihydroxy-3-methylbutanoate. (R)-2,3-Dihydroxy-3-methylbutanoate + NADP+ <=> 3-Hydroxy-3-methyl-2-oxobutanoic acid + NADPH + H+ (R04440, EC 1.1.1.86). Catalysed by ketol-acid reductoisomerase: ilvC.
Alternative to steps 2-3: (S)-2-Acetolactate => (R)-2,3-Dihydroxy-3-methylbutanoate. (R)-2,3-Dihydroxy-3-methylbutanoate + NADP+ <=> (S)-2-Acetolactate + NADPH + H+ (R04439, EC 1.1.1.86). Catalysed by ketol-acid reductoisomerase: ilvC.
4) (R)-2,3-Dihydroxy-3-methylbutanoate => 3-Methyl-2-oxobutanoic acid. (R)-2,3-Dihydroxy-3-methylbutanoate <=> 3-Methyl-2-oxobutanoic acid + H2O (R04441, EC 4.2.1.9). Catalysed by dihydroxy-acid dehydratase: ilvD (BR63_00540), BR63_02865, BR63_08660, ilvD (BR63_10180), BR63_11825, ilvD (BR63_17660), ilvD (BR63_18470).
5) 3-Methyl-2-oxobutanoic acid => L-Valine. L-Valine + 2-Oxoglutarate <=> 3-Methyl-2-oxobutanoic acid + L-Glutamate (R01214, EC 2.6.1.42). Catalysed by branched-chain amino acid aminotransferase: BR63_00645, BR63_14155.
6) New starting compound: 2-Oxobutanoate => (S)-2-Aceto-2-hydroxybutanoate. Pyruvate + 2-Oxobutanoate <=> (S)-2-Aceto-2-hydroxybutanoate + CO2 (R08648, EC 2.2.1.6). Catalysed by acetolactate synthase I/II/III large subunit: ilvB; acetolactate synthase I/III small subunit: ilvN.
7) (S)-2-Aceto-2-hydroxybutanoate <=> (R)-3-Hydroxy-3-methyl-2-oxopentanoate (R05069, EC 1.1.1.86). Catalysed by ketol-acid reductoisomerase: ilvC.
8) (R)-3-Hydroxy-3-methyl-2-oxopentanoate <=> (R)-2,3-Dihydroxy-3-methylpentanoate. (R)-2,3-Dihydroxy-3-methylpentanoate + NADP+ <=> (R)-3-Hydroxy-3-methyl-2-oxopentanoate + NADPH + H+ (R05068, EC 1.1.1.86). Catalysed by ketol-acid reductoisomerase: ilvC.
9) (R)-2,3-Dihydroxy-3-methylpentanoate => (S)-3-Methyl-2-oxopentanoic acid. (R)-2,3-Dihydroxy-3-methylpentanoate <=> (S)-3-Methyl-2-oxopentanoic acid + H2O (R05070, EC 4.2.1.9). Catalysed by dihydroxy-acid dehydratase: ilvD, BR63_02865, BR63_08660, BR63_11825.
10) (S)-3-Methyl-2-oxopentanoic acid => L-Isoleucine. L-Isoleucine + 2-Oxoglutarate <=> (S)-3-Methyl-2-oxopentanoic acid + L-Glutamate (R02199, EC 2.6.1.42). Catalysed by branched-chain amino acid aminotransferase: BR63_00645, BR63_14155.

Leucine biosynthesis, 2-oxoisovalerate => 2-oxoisocaproate (module M00432, complete in this genome)
1) 3-Methyl-2-oxobutanoic acid + Acetyl-CoA => alpha-Isopropylmalate. alpha-Isopropylmalate + CoA <=> Acetyl-CoA + 3-Methyl-2-oxobutanoic acid + H2O (R01213, EC 2.3.3.13). Catalysed by 2-isopropylmalate synthase: BR63_10155.
2) alpha-Isopropylmalate <=> (2R,3S)-3-Isopropylmalate. alpha-Isopropylmalate <=> 2-Isopropylmaleate + H2O (R03968, EC 4.2.1.33). Catalysed by 3-isopropylmalate/(R)-2-methylmalate dehydratase large subunit: BR63_07960, leuC (BR63_10150), BR63_15905, BR63_15945; 3-isopropylmalate/(R)-2-methylmalate dehydratase small subunit: BR63_07965, leuD (BR63_10145), BR63_15910, BR63_15950. Then: (2R,3S)-3-Isopropylmalate <=> 2-Isopropylmaleate + H2O (R04001, EC 4.2.1.33). Catalysed by 3-isopropylmalate/(R)-2-methylmalate dehydratase large subunit: BR63_07960, leuC, BR63_15905, BR63_15945; 3-isopropylmalate/(R)-2-methylmalate dehydratase small subunit: BR63_07965, leuD, BR63_15910, BR63_15950.
3) (2R,3S)-3-Isopropylmalate => 4-Methyl-2-oxopentanoate. (2R,3S)-3-Isopropylmalate + NAD+ <=> (2S)-2-Isopropyl-3-oxosuccinate + NADH + H+ (R04426, EC 1.1.1.85). Catalysed by 3-isopropylmalate dehydrogenase: leuB (BR63_10140). Then: 4-Methyl-2-oxopentanoate + CO2 <=> (2S)-2-Isopropyl-3-oxosuccinate (R01652). Non-enzymatic.

Isoleucine biosynthesis, pyruvate => 2-oxobutanoate (module M00535, partly present)
1) Pyruvate => (R)-2-Methylmalate. Reaction R07399. No gene is listed for this step.
2) (R)-2-Methylmalate => 2-Methylmaleate. (R)-2-Methylmalate <=> 2-Methylmaleate + H2O (R03896, EC 4.2.1.35). Catalysed by 3-isopropylmalate/(R)-2-methylmalate dehydratase large subunit: BR63_07960, leuC, BR63_15905, BR63_15945; 3-isopropylmalate/(R)-2-methylmalate dehydratase small subunit: BR63_07965, leuD, BR63_15910, BR63_15950.
3) 2-Methylmaleate => D-erythro-3-Methylmalate. 2-Methylmaleate + H2O <=> D-erythro-3-Methylmalate (R03898, EC 4.2.1.35). Catalysed by 3-isopropylmalate/(R)-2-methylmalate dehydratase large subunit: BR63_07960, leuC, BR63_15905, BR63_15945; 3-isopropylmalate/(R)-2-methylmalate dehydratase small subunit: BR63_07965, leuD, BR63_15910, BR63_15950.
4) D-erythro-3-Methylmalate => 2-Oxobutanoate. 2-Oxobutanoate + CO2 + NADH + H+ <=> D-erythro-3-Methylmalate + NAD+ (R00994, EC 1.1.1.85). Catalysed by 3-isopropylmalate dehydrogenase: leuB.

Further reactions
L-Threonine => 2-Oxobutanoate. L-Threonine <=> 2-Oxobutanoate + Ammonia (R00996, EC 4.3.1.19). Catalysed by threonine dehydratase: BR63_07195, ilvA (BR63_12855).
L-Leucine <=> 4-Methyl-2-oxopentanoate. L-Leucine + 2-Oxoglutarate <=> 4-Methyl-2-oxopentanoate + L-Glutamate (R01090, EC 2.6.1.42). Catalysed by branched-chain amino acid aminotransferase: BR63_00645, BR63_14155.

Modules complete in this genome
Valine/isoleucine biosynthesis, pyruvate => valine / 2-oxobutanoate => isoleucine (M00019)
Isoleucine biosynthesis, threonine => 2-oxobutanoate => isoleucine (M00570)
Leucine biosynthesis, 2-oxoisovalerate => 2-oxoisocaproate (M00432)
